One subsystem of 2026240.29 (emmamglass/ProbioticsAndWomensHealth), a genome-scale metabolic model of Klebsiella quasivariicola: 4 reactions and 5 genes.
The model file names no subsystems; reactions are grouped by the subsystem or pathway that their identifiers have in BiGG, VMH, KEGG or MetaCyc, so a group may be only a fragment of its pathway.
Identifiers like kqv:B8P98_23250 are KEGG genes, often of other species, which seem to stand in for this genome's matching genes.

reaction | equation | compartment | EC | gene rule | PMID
UDP-N-acetylmuramate:L-alanine ligase (ADP-forming) | UDP-MurNAc + ATP + L-Alanine => UDP-N-acetylmuramoyl-L-alanine + ADP + Phosphate + H+ | cytosol | 6.3.2.8 | kqv:B8P98_23250 or atm:ANT_23400 | -
UDP-N-acetylmuramoyl-L-alanine:D-glutamate ligase(ADP-forming) | UDP-N-acetylmuramoyl-L-alanine + ATP + D-Glutamate => UDP-N-acetylmuramoyl-L-alanyl-D-glutamate + ADP + Phosphate + H+ | cytosol | 6.3.2.9 | kqv:B8P98_23265 | -
D-Glutamine amidohydrolase | D-Glutamine + H2O => D-Glutamate + NH3 | cytosol | 3.5.1.2, 3.5.1.35, 3.5.1.38 | kqv:B8P98_14270 | -
Glutamate Racemase | L-Glutamate <=> D-Glutamate | cytosol | 5.1.1.3 | kqv:B8P98_27045 | -

Subsystem: D-Glutamine and D-glutamate metabolism